A KEGG organism pathway
Organism: Sphaerodactylus townsendi (Townsend's least gecko) (Eukaryotes > Animals > Reptiles > Squamata)
Projected from a reference pathway through KEGG orthologs, so not all of it need apply to this organism.

Genes
- AMPD3 (125427355): AMP deaminase 3 isoform X1 [K01490; EC 3.5.4.6]
- AMPD2 (125432521): AMP deaminase 2 isoform X1 [K01490; EC 3.5.4.6]
- AMPD1 (125433644): AMP deaminase 1 isoform X1 [K01490; EC 3.5.4.6]
- ATP1A3 (125435873): sodium/potassium-transporting ATPase subunit alpha-3 [K01539; EC 7.2.2.13]
- 125436056: sodium/potassium-transporting ATPase subunit alpha-1 [K01539; EC 7.2.2.13]
- 125439894: LOW QUALITY PROTEIN: sodium/potassium-transporting ATPase subunit alpha-2-like [K01539; EC 7.2.2.13]
- ATP1B1 (125431009): sodium/potassium-transporting ATPase subunit beta [K01540]
- ATP1B3 (125437729): sodium/potassium-transporting ATPase subunit beta [K01540]
- ATP1B4 (125443117): sodium/potassium-transporting ATPase subunit beta [K01540]
- ATP1B2 (125444959): sodium/potassium-transporting ATPase subunit beta [K01540]
- ENO2 (125436188): gamma-enolase [K01689; EC 4.2.1.11]
- ENO1 (125445710): enolase [K01689; EC 4.2.1.11]
- FMN2 (125426809): formin 2 [K02184]
- DAAM1 (125426962): dishevelled associated activator of morphogenesis [K04512]
- DAAM2 (125444674): dishevelled associated activator of morphogenesis [K04512]
- THBS3 (125425364): LOW QUALITY PROTEIN: thrombospondin-3 [K04659]
- THBS2 (125427520): thrombospondin-2 [K04659]
- COMP (125432826): cartilage oligomeric matrix protein [K04659]
- THBS4 (125436612): thrombospondin-4 [K04659]
- DCN (125435660): decorin [K04660]
- LAMA2 (125429621): laminin subunit alpha-2 [K05637]
- LAMA1 (125439359): laminin subunit alpha-1 [K05637]
- 125424584: actin, clone 302-like [K05692]
- ACTG1 (125429156): actin, cytoplasmic 2 [K05692]
- ACTB (125431726): actin, cytoplasmic 1 [K05692]
- 125432758: actin-like [K05692]
- 125437841: actin, clone 302-like [K05692]
- 125437843: actin, clone 302-like [K05692]
- VCL (125436229): vinculin isoform X1 [K05700]
- FN1 (125425836): fibronectin [K05717]
- ITGB1 (125440489): integrin beta-1 [K05719]
- MYL1 (125426634): myosin light chain 1/3, skeletal muscle isoform isoform X1 [K05738]
- DIAPH1 (125443796): protein diaphanous homolog 1 [K05740]
- DIAPH2 (125442969): diaphanous 2 [K05741]
- DIAPH3 (125431796): diaphanous 3 [K05745]
- TNNC1 (125429740): troponin C, slow skeletal and cardiac muscles [K05865]
- SPTAN1 (125441596): spectrin alpha, non-erythrocytic (fodrin) [K06114]
- SPTBN5 (125426350): spectrin beta, non-erythrocytic 1/4/5 [K06115]
- SPTBN4 (125430711): spectrin beta, non-erythrocytic 1/4/5 [K06115]
- SPTBN1 (125445551): spectrin beta, non-erythrocytic 1/4/5 [K06115]
- COL1A2 (125440960): collagen alpha-2(I) chain [K06236]
- COL1A1 (125444006): collagen alpha-1(I) chain [K06236]
- COL4A2 (125435038): LOW QUALITY PROTEIN: collagen alpha-2(IV) chain [K06237]
- COL4A1 (125435045): collagen alpha-1(IV) chain [K06237]
- COL4A4 (125438334): collagen alpha-4(IV) chain [K06237]
- 125438371: collagen alpha-3(IV) chain-like [K06237]
- COL4A6 (125442929): LOW QUALITY PROTEIN: collagen alpha-6(IV) chain [K06237]
- COL6A1 (125434906): collagen alpha-1(VI) chain [K06238]
- COL6A2 (125434912): collagen alpha-2(VI) chain [K06238]
- 125440610: collagen alpha-6(VI) chain-like [K06238]
- 125440828: collagen alpha-6(VI) chain-like [K06238]
- AGRN (125445483): LOW QUALITY PROTEIN: agrin [K06254]
- HSPG2 (125445556): LOW QUALITY PROTEIN: basement membrane-specific heparan sulfate proteoglycan core protein [K06255]
- SDC1 (125434032): syndecan-1 [K06257]
- DAG1 (125428489): dystroglycan 1 [K06265]
- TLN1 (125436515): talin-1 [K06271]
- TLN2 (125446157): LOW QUALITY PROTEIN: talin-2 [K06271]
- ZYX (125437115): zyxin isoform X1 [K06273]
- ITGA2B (125443986): integrin alpha-IIb [K06476]
- ITGA1 (125436559): integrin alpha-1 [K06480]
- ITGA2 (125436042): integrin alpha-2 [K06481]
- ITGA3 (125444920): integrin alpha-3 isoform X1 [K06482]
- ITGA4 (125426006): integrin alpha-4 isoform X1 [K06483]
- ITGA6 (125425972): integrin alpha-6 isoform X1 [K06485]
- ITGAV (125426725): integrin alpha-V [K06487]
- ITGB3 (125445133): LOW QUALITY PROTEIN: integrin beta-3 [K06493]
- ITGB4 (125429564): integrin beta-4 [K06525]
- ITGA7 (125428032): integrin alpha-7 [K06583]
- ITGA8 (125441062): integrin alpha-8 [K06584]
- ITGA9 (125441198): integrin alpha-9 isoform X1 [K06585]
- ITGA10 (125424422): integrin alpha-10 isoform X1 [K06586]
- ITGA11 (125424675): integrin alpha-11 [K06587]
- ITGB5 (125425945): integrin beta-5 [K06588]
- ITGB6 (125427213): integrin beta-6 isoform X1 [K06589]
- ITGB7 (125429605): integrin beta-7 [K06590]
- ITGB8 (125440812): integrin beta-8 isoform X1 [K06591]
- VCAN (125436599): versican core protein [K06793]
- NID2 (125426420): nidogen (entactin) [K06826]
- NID1 (125426904): nidogen (entactin) [K06826]
- 125439304: desmoglein 2 [K07597]
- VIM (125440753): vimentin [K07606]
- DES (125426704): desmin [K07610]
- LMNB2 (125433740): lamin B [K07611]
- LMNB1 (125436418): lamin B [K07611]
- 125446124: lamin B [K07611]
- BGN (125429060): biglycan [K08118]
- COL9A1 (125432595): collagen alpha-1(IX) chain [K08131]
- COL9A3 (125433412): collagen alpha-3(IX) chain [K08131]
- COL9A2 (125435412): collagen alpha-2(IX) chain [K08131]
- CAPN3 (125427212): calpain-3 isoform X1 [K08573; EC 3.4.22.54]
- ANK2 (125439754): ankyrin-2 [K09255]
- ANK3 (125437510): ankyrin-3 [K09259]
- TPM3 (125440521): tropomyosin alpha-3 chain isoform X1 [K09290]
- CSRP3 (125426135): cysteine and glycine-rich protein [K09377]
- CSRP1 (125433088): cysteine and glycine-rich protein [K09377]
- CSRP2 (125435713): cysteine and glycine-rich protein [K09377]
- JUP (125445125): junction plakoglobin [K10056]
- MYH10 (125429783): myosin-10 isoform X1 [K10352]
- MYH11 (125431086): myosin-11 isoform X1 [K10352]
- MYH9 (125434387): myosin-9 isoform X1 [K10352]
- 125444590: myosin-10-like isoform X1 [K10352]
- ACTA1 (125427197): actin, alpha skeletal muscle [K10354]
- 125424427: F-actin-capping protein subunit alpha-2-like [K10364]
- CAPZA1 (125434006): F-actin-capping protein subunit alpha-1 [K10364]
- CAPZA2 (125434858): F-actin-capping protein subunit alpha-2 isoform X1 [K10364]
- CAPZA3 (125435312): F-actin-capping protein subunit alpha-3 [K10364]
- CAPZB (125445777): F-actin-capping protein subunit beta isoform X1 [K10365]
- DMD (125432104): dystrophin [K10366]
- 125424479: tropomodulin [K10370]
- 125424523: tropomodulin [K10370]
- TMOD1 (125436210): tropomodulin [K10370]
- TMOD4 (125440762): tropomodulin [K10370]
- TNNI1 (125434011): troponin I, slow skeletal muscle isoform X1 [K10371]
- TNNT1 (125445202): troponin T, slow skeletal muscle isoform X1 [K10372]
- TPM1 (125446127): tropomyosin alpha-1 chain isoform X1 [K10373]
- TPM2 (125436526): tropomyosin beta chain isoform X1 [K10374]
- DSP (125439414): desmoplakin [K10381]
- PLEC (125425132): plectin [K10388]
- 125433553: tripartite motif-containing protein 54-like isoform X1 [K10654]
- TRIM55 (125439377): tripartite motif-containing protein 55 isoform X1 [K10654]
- TRIM63 (125434968): E3 ubiquitin-protein ligase TRIM63 [K10655; EC 2.3.2.27]
- TNNC2 (125433869): troponin C, skeletal muscle [K12042]
- TNNI2 (125426708): troponin I, fast skeletal muscle [K12043]
- TNNI3 (125445236): troponin I, cardiac muscle isoform X1 [K12044]
- TNNT2 (125433580): troponin T, cardiac muscle isoform X1 [K12045]
- TNNT3 (125425784): troponin T, fast skeletal muscle isoform X1 [K12046]
- ACTC1 (125426159): actin, alpha cardiac muscle 1 [K12314]
- 125441438: actin, alpha cardiac muscle 1-like [K12314]
- ACTG2 (125442156): actin, gamma-enteric smooth muscle [K12315]
- MYBPC1 (125435333): myosin-binding protein C, slow-type [K12557]
- MYBPC2 (125444771): myosin-binding protein C, fast-type [K12558]
- SGCD (125428314): delta-sarcoglycan [K12563]
- SGCG (125431483): gamma-sarcoglycan [K12564]
- SGCA (125445216): alpha-sarcoglycan [K12565]
- SGCB (125440007): beta-sarcoglycan [K12566]
- TTN (125426212): LOW QUALITY PROTEIN: titin [K12567; EC 2.7.11.1]
- MYBPC3 (125427208): myosin-binding protein C, cardiac-type [K12568]
- EMD (125429492): emerin [K12569]
- LMNA (125441969): lamin A/C [K12641]
- PKP2 (125435824): plakophilin 2 [K12642]
- MYL3 (125440656): myosin light chain 3 [K12749]
- MYL4 (125445201): myosin light chain 4 [K12750]
- MYL5 (125436573): myosin light chain 5 [K12753]
- MYL7 (125441896): myosin regulatory light chain 2, atrial isoform [K12754]
- MYL9 (125433639): myosin regulatory light polypeptide 9 [K12755]
- MYL11 (125444872): myosin regulatory light chain 2, skeletal muscle isoform isoform X1 [K12758]
- ELN (125446015): elastin [K14211]
- FHL1 (125442934): four and a half LIM domains protein 1 [K14365]
- FHL2 (125432163): four and a half LIM domains protein 2 [K14380]
- SDC3 (125435430): syndecan 3 [K16337]
- SDC4 (125432632): syndecan-4 isoform X1 [K16338]
- THBS1 (125426101): thrombospondin-1 [K16857]
- FBLN2 (125427782): fibulin 1/2 [K17307]
- FBLN1 (125443742): fibulin 1/2 [K17307]
- 125444418: myosin-6-like [K17751]
- 125445005: LOW QUALITY PROTEIN: myosin-7-like [K17751]
- NEB (125427425): nebulin [K18267]
- SYNE1 (125428480): nesprin-1 [K19326]
- SYNE2 (125426396): LOW QUALITY PROTEIN: nesprin-2 [K19346]
- SUN1 (125430646): SUN domain-containing protein 1 isoform X1 [K19347]
- SUN2 (125435228): SUN domain-containing protein 2 [K19347]
- LBR (125437412): LOW QUALITY PROTEIN: delta(14)-sterol reductase LBR [K19532; EC 1.3.1.70]
- COL3A1 (125425916): collagen type III alpha [K19720]
- COL5A2 (125425915): collagen type V/XI/XXIV/XXVII, alpha [K19721]
- COL5A3 (125427935): collagen type V/XI/XXIV/XXVII, alpha [K19721]
- COL11A2 (125429597): collagen type V/XI/XXIV/XXVII, alpha [K19721]
- COL11A1 (125432712): collagen type V/XI/XXIV/XXVII, alpha [K19721]
- COL24A1 (125433052): collagen type V/XI/XXIV/XXVII, alpha [K19721]
- 125441537: collagen type V/XI/XXIV/XXVII, alpha [K19721]
- COL5A1 (125442304): collagen type V/XI/XXIV/XXVII, alpha [K19721]
- PDLIM7 (125428354): PDZ and LIM domain protein 5/6/7 [K19867]
- LDB3 (125438415): PDZ and LIM domain protein 5/6/7 [K19867]
- PDLIM5 (125439792): PDZ and LIM domain protein 5/6/7 [K19867]
- MYOT (125428456): myotilin [K19875]
- TCAP (125445119): telethonin [K19879]
- ACTN2 (125426872): actinin alpha 2/3 [K21073]
- ACTN3 (125443151): actinin alpha 2/3 [K21073]
- ANKRD1 (125437386): ankyrin repeat domain-containing protein 1 [K21433]
- ANKRD23 (125442132): ankyrin repeat domain-containing protein 23 [K21438]
- SYNE3 (125427215): nesprin-3 [K21761]
- MYPN (125438132): myopalladin [K22028]
- LMOD3 (125430030): leiomodin [K22030]
- LMOD1 (125433698): leiomodin [K22030]
- LMOD2 (125435881): leiomodin [K22030]
- SSPN (125435862): sarcospan [K22194]
- FBN3 (125432849): fibrillin 2/3 [K23342]
- FBN2 (125436305): fibrillin 2/3 [K23342]
- PDLIM4 (125429064): PDZ and LIM domain protein 1/2/3/4 [K23353]
- 125437859: PDZ and LIM domain protein 1/2/3/4 [K23353]
- PDLIM3 (125440024): PDZ and LIM domain protein 1/2/3/4 [K23353]
- PDLIM2 (125441412): PDZ and LIM domain protein 1/2/3/4 [K23353]
- SPTBN2 (125437131): spectrin beta, non-erythrocytic 2 [K23932]
- FMNL2 (125426227): formic-like protein [K23957]
- FMNL3 (125430308): formic-like protein [K23957]
- SNTA1 (125433643): alpha-syntrophin [K24063]
- SNTB1 (125439141): beta-syntrophin [K24064]
- SNTB2 (125443602): beta-syntrophin [K24064]
- SYNPO2 (125439888): synaptopodin-2 [K24066]
- 125429055: myosin-3 [K24220]
- 125429056: myosin-4 [K24220]
- MYH15 (125431122): myosin-15 [K24220]
- MYH7B (125432804): myosin-7B isoform X1 [K24220]
- FHL3 (125434999): four and a half LIM domains protein 3 [K24414]
- NRAP (125438089): nebulin-related-anchoring protein [K24421]
- MYBPH (125434025): myosin-binding protein H [K24494]
- MYOM2 (125433170): myomesin [K24495]
- MYOM3 (125435920): myomesin [K24495]
- MYOM1 (125439044): myomesin [K24495]
- NEBL (125440914): nebulette [K25865]
- DTNA (125438749): dystrobrevin alpha [K26998]
- SGCE (125441078): epsilon-sarcoglycan [K27061]
- SGCZ (125440423): zeta-sarcoglycan [K27062]
- XIRP2 (125426219): xin actin-binding repeat-containing protein [K27381]
- XIRP1 (125440864): xin actin-binding repeat-containing protein [K27381]
- CKM (125434238): creatine kinase M-type [K27382; EC 2.7.3.2]
- 125435273: filamin-C [K27393]
- TMEM43 (125430153): transmembrane protein 43 [K27488]

Name of this pathway: Cytoskeleton in muscle cells - Sphaerodactylus townsendi (Townsend's least gecko)
KEGG pathway stow04820
Class: Cellular Processes > Cell motility
